Organism: Sphingobium herbicidovorans NBRC 16415. Proteins placed by automatic annotation (unreviewed entries).

Sub-pathway: dUMP from dCTP (dUTP route)
Step 1 of 2: dCTP deaminase (EC 3.5.4.13). Genes: dcd (BV98_001036, A0A086PD08)
  dCTP + H2O + H(+) = dUTP + NH4(+) [RHEA:22680]
Step 2 of 2: dUTP diphosphatase (EC 3.6.1.23). Genes: dut (BV98_001689, A0A086PAR7)
  dUTP + H2O = dUMP + diphosphate + H(+) [RHEA:10248]

Pathway: dUMP biosynthesis (pyrimidine metabolism) in Sphingobium herbicidovorans NBRC 16415.
